Galactose metabolism in Paenibacillus stellifer DSM 14472
Subsystem of EMBL GEMs Paenibacillus stellifer DSM 14472, a genome-scale metabolic model of Paenibacillus stellifer DSM 14472. It holds 6 reactions and 3 genes.
The model file names no subsystems; reactions are grouped by the subsystem or pathway that their identifiers have in BiGG, VMH, KEGG or MetaCyc, so a group may be only a fragment of its pathway.

reaction | equation | compartment | EC | gene rule | PMID
6-phospho-beta-galactosidase | H2O + Lactose-6-phosphate => D-Glucose + D-Galactose 6-phosphate | cytosol | - | WP_038694627.1 | -
Galactose-6-phosphate isomerase | D-Galactose 6-phosphate <=> D-Tagatose 6-phosphate | cytosol | - | - | -
Galactose 1 phosphate uridylyltransferase | Alpha-D-Galactose 1-phosphate + H+ + UTP <=> Diphosphate + UDPgalactose | cytosol | 2.7.7.64 | WP_038694634.1 | -
Raffinose galactohydrolase | H2O + Raffinose => D-Galactose + Sucrose | cytosol | 3.2.1.22 | WP_038694531.1 | -
Beta-glucuronidase (tryptophanyl) | H2O + Tryptophanyl-beta-D-glucuronide => D-Glucuronate + H+ + L-Tryptophan | cytosol | - | - | -
Glucuronosyltransferase (tryptophanyl) | L-Tryptophan + UDP-D-glucuronate <=> UDP + Tryptophanyl-beta-D-glucuronide | cytosol | - | - | -

Genes: WP_038694627.1, WP_038694634.1, WP_038694531.1